Fatty acid biosynthesis in Gadus morhua (part 1 of 2)

Class: Lipid metabolism. Proteins placed by automatic annotation (unreviewed entries).

Member: 3-hydroxyacyl-[acyl-carrier-protein] dehydratase (EC 4.2.1.59); 3-oxoacyl-[acyl-carrier-protein] reductase (EC 1.1.1.100); beta-ketoacyl-[acyl-carrier-protein] synthase I (EC 2.3.1.41); [acyl-carrier-protein] S-malonyltransferase (EC 2.3.1.39); enoyl-[acyl-carrier-protein] reductase (NADPH, Re-specific) (EC 1.3.1.39); enoyl-[acyl-carrier-protein] reductase (EC 1.3.1.104); oleoyl-[acyl-carrier-protein] hydrolase (EC 3.1.2.14); [acyl-carrier-protein] S-acetyltransferase (EC 2.3.1.38). Genes: ENSGMOG00000005697.2 (A0A8C4Z5H1)
  a (3R)-hydroxyacyl-[ACP] = a (2E)-enoyl-[ACP] + H2O [RHEA:13097]
  (3R)-hydroxydecanoyl-[ACP] = (2E)-decenoyl-[ACP] + H2O [RHEA:41860]
  a (3R)-hydroxyacyl-[ACP] + NADP(+) = a 3-oxoacyl-[ACP] + NADPH + H(+) [RHEA:17397]
  a fatty acyl-[ACP] + malonyl-[ACP] + H(+) = a 3-oxoacyl-[ACP] + holo-[ACP] + CO2 [RHEA:22836]
  holo-[ACP] + malonyl-CoA = malonyl-[ACP] + CoA [RHEA:41792]
  hexanoyl-[ACP] + malonyl-[ACP] + H(+) = 3-oxooctanoyl-[ACP] + holo-[ACP] + CO2 [RHEA:41836]
  decanoyl-[ACP] + malonyl-[ACP] + H(+) = 3-oxododecanoyl-[ACP] + holo-[ACP] + CO2 [RHEA:41868]
  octanoyl-[ACP] + malonyl-[ACP] + H(+) = 3-oxodecanoyl-[ACP] + holo-[ACP] + CO2 [RHEA:41852]
  tetradecanoyl-[ACP] + malonyl-[ACP] + H(+) = 3-oxohexadecanoyl-[ACP] + holo-[ACP] + CO2 [RHEA:41900]
  dodecanoyl-[ACP] + malonyl-[ACP] + H(+) = 3-oxotetradecanoyl-[ACP] + holo-[ACP] + CO2 [RHEA:41884]
  butanoyl-[ACP] + malonyl-[ACP] + H(+) = 3-oxohexanoyl-[ACP] + holo-[ACP] + CO2 [RHEA:41820]
  a 2,3-saturated acyl-[ACP] + NADP(+) = a (2E)-enoyl-[ACP] + NADPH + H(+) [RHEA:22564]
  (3R)-hydroxyhexadecanoyl-[ACP] = (2E)-hexadecenoyl-[ACP] + H2O [RHEA:41908]
  3-oxooctanoyl-[ACP] + NADPH + H(+) = (3R)-hydroxyoctanoyl-[ACP] + NADP(+) [RHEA:41840]
  (3R)-hydroxytetradecanoyl-[ACP] = (2E)-tetradecenoyl-[ACP] + H2O [RHEA:41892]
  3-oxohexanoyl-[ACP] + NADPH + H(+) = (3R)-hydroxyhexanoyl-[ACP] + NADP(+) [RHEA:41824]
  hexadecanoyl-[ACP] + malonyl-[ACP] + H(+) = 3-oxooctadecanoyl-[ACP] + holo-[ACP] + CO2 [RHEA:41916]
  3-oxobutanoyl-[ACP] + NADPH + H(+) = (3R)-hydroxybutanoyl-[ACP] + NADP(+) [RHEA:41804]
  (3R)-hydroxyhexanoyl-[ACP] = (2E)-hexenoyl-[ACP] + H2O [RHEA:41828]
  3-oxodecanoyl-[ACP] + NADPH + H(+) = (3R)-hydroxydecanoyl-[ACP] + NADP(+) [RHEA:41856]
  (2E)-butenoyl-[ACP] + NADPH + H(+) = butanoyl-[ACP] + NADP(+) [RHEA:41812]
  (3R)-hydroxybutanoyl-[ACP] = (2E)-butenoyl-[ACP] + H2O [RHEA:41808]
  3-oxohexadecanoyl-[ACP] + NADPH + H(+) = (3R)-hydroxyhexadecanoyl-[ACP] + NADP(+) [RHEA:41904]
  (3R)-hydroxyoctanoyl-[ACP] = (2E)-octenoyl-[ACP] + H2O [RHEA:41844]
  (3R)-hydroxydodecanoyl-[ACP] = (2E)-dodecenoyl-[ACP] + H2O [RHEA:41876]
  hexadecanoyl-[ACP] + H2O = hexadecanoate + holo-[ACP] + H(+) [RHEA:41932]
  tetradecanoyl-[ACP] + H2O = tetradecanoate + holo-[ACP] + H(+) [RHEA:30123]
  (2E)-hexenoyl-[ACP] + NADPH + H(+) = hexanoyl-[ACP] + NADP(+) [RHEA:41832]
  (2E)-hexadecenoyl-[ACP] + NADPH + H(+) = hexadecanoyl-[ACP] + NADP(+) [RHEA:41912]
  (2E)-octadecenoyl-[ACP] + NADPH + H(+) = octadecanoyl-[ACP] + NADP(+) [RHEA:41928]
  3-oxooctadecanoyl-[ACP] + NADPH + H(+) = (3R)-hydroxyoctadecanoyl-[ACP] + NADP(+) [RHEA:41920]
  (2E)-octenoyl-[ACP] + NADPH + H(+) = octanoyl-[ACP] + NADP(+) [RHEA:41848]
  (3R)-hydroxyoctadecanoyl-[ACP] = (2E)-octadecenoyl-[ACP] + H2O [RHEA:41924]
  (2E)-tetradecenoyl-[ACP] + NADPH + H(+) = tetradecanoyl-[ACP] + NADP(+) [RHEA:41896]
  holo-[ACP] + acetyl-CoA = acetyl-[ACP] + CoA [RHEA:41788]
  3-oxododecanoyl-[ACP] + NADPH + H(+) = (3R)-hydroxydodecanoyl-[ACP] + NADP(+) [RHEA:41872]
  acetyl-[ACP] + malonyl-[ACP] + H(+) = 3-oxobutanoyl-[ACP] + holo-[ACP] + CO2 [RHEA:41800]
  3-oxotetradecanoyl-[ACP] + NADPH + H(+) = (3R)-hydroxytetradecanoyl-[ACP] + NADP(+) [RHEA:41888]
  (2E)-decenoyl-[ACP] + NADPH + H(+) = decanoyl-[ACP] + NADP(+) [RHEA:41864]
  (2E)-dodecenoyl-[ACP] + NADPH + H(+) = dodecanoyl-[ACP] + NADP(+) [RHEA:41880]
Member: 3-hydroxyacyl-[acyl-carrier-protein] dehydratase (EC 4.2.1.59); 3-oxoacyl-[acyl-carrier-protein] reductase (EC 1.1.1.100); beta-ketoacyl-[acyl-carrier-protein] synthase I (EC 2.3.1.41); [acyl-carrier-protein] S-malonyltransferase (EC 2.3.1.39); enoyl-[acyl-carrier-protein] reductase (NADPH, Re-specific) (EC 1.3.1.39); enoyl-[acyl-carrier-protein] reductase (EC 1.3.1.104); [acyl-carrier-protein] S-acetyltransferase (EC 2.3.1.38); oleoyl-[acyl-carrier-protein] hydrolase (EC 3.1.2.14). Genes: ENSGMOG00000005697.2 (A0A8C5BGB2)
  a (3R)-hydroxyacyl-[ACP] = a (2E)-enoyl-[ACP] + H2O [RHEA:13097]
  (3R)-hydroxydecanoyl-[ACP] = (2E)-decenoyl-[ACP] + H2O [RHEA:41860]
  a (3R)-hydroxyacyl-[ACP] + NADP(+) = a 3-oxoacyl-[ACP] + NADPH + H(+) [RHEA:17397]
  a fatty acyl-[ACP] + malonyl-[ACP] + H(+) = a 3-oxoacyl-[ACP] + holo-[ACP] + CO2 [RHEA:22836]
  holo-[ACP] + malonyl-CoA = malonyl-[ACP] + CoA [RHEA:41792]
  hexanoyl-[ACP] + malonyl-[ACP] + H(+) = 3-oxooctanoyl-[ACP] + holo-[ACP] + CO2 [RHEA:41836]
  decanoyl-[ACP] + malonyl-[ACP] + H(+) = 3-oxododecanoyl-[ACP] + holo-[ACP] + CO2 [RHEA:41868]
  tetradecanoyl-[ACP] + malonyl-[ACP] + H(+) = 3-oxohexadecanoyl-[ACP] + holo-[ACP] + CO2 [RHEA:41900]
  dodecanoyl-[ACP] + malonyl-[ACP] + H(+) = 3-oxotetradecanoyl-[ACP] + holo-[ACP] + CO2 [RHEA:41884]
  octanoyl-[ACP] + malonyl-[ACP] + H(+) = 3-oxodecanoyl-[ACP] + holo-[ACP] + CO2 [RHEA:41852]
  butanoyl-[ACP] + malonyl-[ACP] + H(+) = 3-oxohexanoyl-[ACP] + holo-[ACP] + CO2 [RHEA:41820]
  a 2,3-saturated acyl-[ACP] + NADP(+) = a (2E)-enoyl-[ACP] + NADPH + H(+) [RHEA:22564]
  (3R)-hydroxyhexadecanoyl-[ACP] = (2E)-hexadecenoyl-[ACP] + H2O [RHEA:41908]
  (3R)-hydroxybutanoyl-[ACP] = (2E)-butenoyl-[ACP] + H2O [RHEA:41808]
  (3R)-hydroxydodecanoyl-[ACP] = (2E)-dodecenoyl-[ACP] + H2O [RHEA:41876]
  3-oxohexanoyl-[ACP] + NADPH + H(+) = (3R)-hydroxyhexanoyl-[ACP] + NADP(+) [RHEA:41824]
  hexadecanoyl-[ACP] + malonyl-[ACP] + H(+) = 3-oxooctadecanoyl-[ACP] + holo-[ACP] + CO2 [RHEA:41916]
  3-oxooctanoyl-[ACP] + NADPH + H(+) = (3R)-hydroxyoctanoyl-[ACP] + NADP(+) [RHEA:41840]
  (2E)-butenoyl-[ACP] + NADPH + H(+) = butanoyl-[ACP] + NADP(+) [RHEA:41812]
  (3R)-hydroxyhexanoyl-[ACP] = (2E)-hexenoyl-[ACP] + H2O [RHEA:41828]
  3-oxodecanoyl-[ACP] + NADPH + H(+) = (3R)-hydroxydecanoyl-[ACP] + NADP(+) [RHEA:41856]
  3-oxohexadecanoyl-[ACP] + NADPH + H(+) = (3R)-hydroxyhexadecanoyl-[ACP] + NADP(+) [RHEA:41904]
  (3R)-hydroxyoctanoyl-[ACP] = (2E)-octenoyl-[ACP] + H2O [RHEA:41844]
  3-oxobutanoyl-[ACP] + NADPH + H(+) = (3R)-hydroxybutanoyl-[ACP] + NADP(+) [RHEA:41804]
  (3R)-hydroxytetradecanoyl-[ACP] = (2E)-tetradecenoyl-[ACP] + H2O [RHEA:41892]
  holo-[ACP] + acetyl-CoA = acetyl-[ACP] + CoA [RHEA:41788]
  (2E)-hexenoyl-[ACP] + NADPH + H(+) = hexanoyl-[ACP] + NADP(+) [RHEA:41832]
  (2E)-hexadecenoyl-[ACP] + NADPH + H(+) = hexadecanoyl-[ACP] + NADP(+) [RHEA:41912]
  hexadecanoyl-[ACP] + H2O = hexadecanoate + holo-[ACP] + H(+) [RHEA:41932]
  acetyl-[ACP] + malonyl-[ACP] + H(+) = 3-oxobutanoyl-[ACP] + holo-[ACP] + CO2 [RHEA:41800]
  3-oxotetradecanoyl-[ACP] + NADPH + H(+) = (3R)-hydroxytetradecanoyl-[ACP] + NADP(+) [RHEA:41888]
  tetradecanoyl-[ACP] + H2O = tetradecanoate + holo-[ACP] + H(+) [RHEA:30123]
  3-oxododecanoyl-[ACP] + NADPH + H(+) = (3R)-hydroxydodecanoyl-[ACP] + NADP(+) [RHEA:41872]
  (2E)-decenoyl-[ACP] + NADPH + H(+) = decanoyl-[ACP] + NADP(+) [RHEA:41864]
  (2E)-dodecenoyl-[ACP] + NADPH + H(+) = dodecanoyl-[ACP] + NADP(+) [RHEA:41880]
  (2E)-tetradecenoyl-[ACP] + NADPH + H(+) = tetradecanoyl-[ACP] + NADP(+) [RHEA:41896]
  3-oxooctadecanoyl-[ACP] + NADPH + H(+) = (3R)-hydroxyoctadecanoyl-[ACP] + NADP(+) [RHEA:41920]
  (2E)-octadecenoyl-[ACP] + NADPH + H(+) = octadecanoyl-[ACP] + NADP(+) [RHEA:41928]
  (2E)-octenoyl-[ACP] + NADPH + H(+) = octanoyl-[ACP] + NADP(+) [RHEA:41848]
  (3R)-hydroxyoctadecanoyl-[ACP] = (2E)-octadecenoyl-[ACP] + H2O [RHEA:41924]
Member: 3-hydroxyacyl-[acyl-carrier-protein] dehydratase (EC 4.2.1.59); 3-oxoacyl-[acyl-carrier-protein] reductase (EC 1.1.1.100); beta-ketoacyl-[acyl-carrier-protein] synthase I (EC 2.3.1.41); [acyl-carrier-protein] S-malonyltransferase (EC 2.3.1.39); enoyl-[acyl-carrier-protein] reductase (NADPH, Re-specific) (EC 1.3.1.39); enoyl-[acyl-carrier-protein] reductase (EC 1.3.1.104); oleoyl-[acyl-carrier-protein] hydrolase (EC 3.1.2.14); [acyl-carrier-protein] S-acetyltransferase (EC 2.3.1.38). Genes: ENSGMOG00000005697.2 (A0A8C5CNJ7)
  a (3R)-hydroxyacyl-[ACP] = a (2E)-enoyl-[ACP] + H2O [RHEA:13097]
  (3R)-hydroxydecanoyl-[ACP] = (2E)-decenoyl-[ACP] + H2O [RHEA:41860]
  a (3R)-hydroxyacyl-[ACP] + NADP(+) = a 3-oxoacyl-[ACP] + NADPH + H(+) [RHEA:17397]
  a fatty acyl-[ACP] + malonyl-[ACP] + H(+) = a 3-oxoacyl-[ACP] + holo-[ACP] + CO2 [RHEA:22836]
  holo-[ACP] + malonyl-CoA = malonyl-[ACP] + CoA [RHEA:41792]
  hexanoyl-[ACP] + malonyl-[ACP] + H(+) = 3-oxooctanoyl-[ACP] + holo-[ACP] + CO2 [RHEA:41836]
  tetradecanoyl-[ACP] + malonyl-[ACP] + H(+) = 3-oxohexadecanoyl-[ACP] + holo-[ACP] + CO2 [RHEA:41900]
  octanoyl-[ACP] + malonyl-[ACP] + H(+) = 3-oxodecanoyl-[ACP] + holo-[ACP] + CO2 [RHEA:41852]
  decanoyl-[ACP] + malonyl-[ACP] + H(+) = 3-oxododecanoyl-[ACP] + holo-[ACP] + CO2 [RHEA:41868]
  dodecanoyl-[ACP] + malonyl-[ACP] + H(+) = 3-oxotetradecanoyl-[ACP] + holo-[ACP] + CO2 [RHEA:41884]
  butanoyl-[ACP] + malonyl-[ACP] + H(+) = 3-oxohexanoyl-[ACP] + holo-[ACP] + CO2 [RHEA:41820]
  a 2,3-saturated acyl-[ACP] + NADP(+) = a (2E)-enoyl-[ACP] + NADPH + H(+) [RHEA:22564]
  (3R)-hydroxyhexadecanoyl-[ACP] = (2E)-hexadecenoyl-[ACP] + H2O [RHEA:41908]
  3-oxooctanoyl-[ACP] + NADPH + H(+) = (3R)-hydroxyoctanoyl-[ACP] + NADP(+) [RHEA:41840]
  3-oxohexanoyl-[ACP] + NADPH + H(+) = (3R)-hydroxyhexanoyl-[ACP] + NADP(+) [RHEA:41824]
  hexadecanoyl-[ACP] + malonyl-[ACP] + H(+) = 3-oxooctadecanoyl-[ACP] + holo-[ACP] + CO2 [RHEA:41916]
  (3R)-hydroxybutanoyl-[ACP] = (2E)-butenoyl-[ACP] + H2O [RHEA:41808]
  (3R)-hydroxyhexanoyl-[ACP] = (2E)-hexenoyl-[ACP] + H2O [RHEA:41828]
  3-oxodecanoyl-[ACP] + NADPH + H(+) = (3R)-hydroxydecanoyl-[ACP] + NADP(+) [RHEA:41856]
  (3R)-hydroxytetradecanoyl-[ACP] = (2E)-tetradecenoyl-[ACP] + H2O [RHEA:41892]
  (3R)-hydroxydodecanoyl-[ACP] = (2E)-dodecenoyl-[ACP] + H2O [RHEA:41876]
  (3R)-hydroxyoctanoyl-[ACP] = (2E)-octenoyl-[ACP] + H2O [RHEA:41844]
  3-oxohexadecanoyl-[ACP] + NADPH + H(+) = (3R)-hydroxyhexadecanoyl-[ACP] + NADP(+) [RHEA:41904]
  (2E)-butenoyl-[ACP] + NADPH + H(+) = butanoyl-[ACP] + NADP(+) [RHEA:41812]
  3-oxobutanoyl-[ACP] + NADPH + H(+) = (3R)-hydroxybutanoyl-[ACP] + NADP(+) [RHEA:41804]
  (2E)-hexenoyl-[ACP] + NADPH + H(+) = hexanoyl-[ACP] + NADP(+) [RHEA:41832]
  (2E)-hexadecenoyl-[ACP] + NADPH + H(+) = hexadecanoyl-[ACP] + NADP(+) [RHEA:41912]
  hexadecanoyl-[ACP] + H2O = hexadecanoate + holo-[ACP] + H(+) [RHEA:41932]
  3-oxododecanoyl-[ACP] + NADPH + H(+) = (3R)-hydroxydodecanoyl-[ACP] + NADP(+) [RHEA:41872]
  holo-[ACP] + acetyl-CoA = acetyl-[ACP] + CoA [RHEA:41788]
  acetyl-[ACP] + malonyl-[ACP] + H(+) = 3-oxobutanoyl-[ACP] + holo-[ACP] + CO2 [RHEA:41800]
  3-oxotetradecanoyl-[ACP] + NADPH + H(+) = (3R)-hydroxytetradecanoyl-[ACP] + NADP(+) [RHEA:41888]
  (2E)-tetradecenoyl-[ACP] + NADPH + H(+) = tetradecanoyl-[ACP] + NADP(+) [RHEA:41896]
  tetradecanoyl-[ACP] + H2O = tetradecanoate + holo-[ACP] + H(+) [RHEA:30123]
  (2E)-decenoyl-[ACP] + NADPH + H(+) = decanoyl-[ACP] + NADP(+) [RHEA:41864]
  (2E)-dodecenoyl-[ACP] + NADPH + H(+) = dodecanoyl-[ACP] + NADP(+) [RHEA:41880]
  (2E)-octenoyl-[ACP] + NADPH + H(+) = octanoyl-[ACP] + NADP(+) [RHEA:41848]
  (3R)-hydroxyoctadecanoyl-[ACP] = (2E)-octadecenoyl-[ACP] + H2O [RHEA:41924]
  3-oxooctadecanoyl-[ACP] + NADPH + H(+) = (3R)-hydroxyoctadecanoyl-[ACP] + NADP(+) [RHEA:41920]
  (2E)-octadecenoyl-[ACP] + NADPH + H(+) = octadecanoyl-[ACP] + NADP(+) [RHEA:41928]
Member: 3-hydroxyacyl-[acyl-carrier-protein] dehydratase (EC 4.2.1.59); 3-oxoacyl-[acyl-carrier-protein] reductase (EC 1.1.1.100); beta-ketoacyl-[acyl-carrier-protein] synthase I (EC 2.3.1.41); [acyl-carrier-protein] S-malonyltransferase (EC 2.3.1.39); enoyl-[acyl-carrier-protein] reductase (NADPH, Re-specific) (EC 1.3.1.39); enoyl-[acyl-carrier-protein] reductase (EC 1.3.1.104); oleoyl-[acyl-carrier-protein] hydrolase (EC 3.1.2.14); [acyl-carrier-protein] S-acetyltransferase (EC 2.3.1.38). Genes: ENSGMOG00000005697.2 (A0A8C5CN82)
  a (3R)-hydroxyacyl-[ACP] = a (2E)-enoyl-[ACP] + H2O [RHEA:13097]
  (3R)-hydroxydecanoyl-[ACP] = (2E)-decenoyl-[ACP] + H2O [RHEA:41860]
  a (3R)-hydroxyacyl-[ACP] + NADP(+) = a 3-oxoacyl-[ACP] + NADPH + H(+) [RHEA:17397]
  a fatty acyl-[ACP] + malonyl-[ACP] + H(+) = a 3-oxoacyl-[ACP] + holo-[ACP] + CO2 [RHEA:22836]
  holo-[ACP] + malonyl-CoA = malonyl-[ACP] + CoA [RHEA:41792]
  octanoyl-[ACP] + malonyl-[ACP] + H(+) = 3-oxodecanoyl-[ACP] + holo-[ACP] + CO2 [RHEA:41852]
  hexanoyl-[ACP] + malonyl-[ACP] + H(+) = 3-oxooctanoyl-[ACP] + holo-[ACP] + CO2 [RHEA:41836]
  decanoyl-[ACP] + malonyl-[ACP] + H(+) = 3-oxododecanoyl-[ACP] + holo-[ACP] + CO2 [RHEA:41868]
  tetradecanoyl-[ACP] + malonyl-[ACP] + H(+) = 3-oxohexadecanoyl-[ACP] + holo-[ACP] + CO2 [RHEA:41900]
  dodecanoyl-[ACP] + malonyl-[ACP] + H(+) = 3-oxotetradecanoyl-[ACP] + holo-[ACP] + CO2 [RHEA:41884]
  butanoyl-[ACP] + malonyl-[ACP] + H(+) = 3-oxohexanoyl-[ACP] + holo-[ACP] + CO2 [RHEA:41820]
  a 2,3-saturated acyl-[ACP] + NADP(+) = a (2E)-enoyl-[ACP] + NADPH + H(+) [RHEA:22564]
  (3R)-hydroxyhexadecanoyl-[ACP] = (2E)-hexadecenoyl-[ACP] + H2O [RHEA:41908]
  (3R)-hydroxyoctanoyl-[ACP] = (2E)-octenoyl-[ACP] + H2O [RHEA:41844]
  (2E)-butenoyl-[ACP] + NADPH + H(+) = butanoyl-[ACP] + NADP(+) [RHEA:41812]
  3-oxooctanoyl-[ACP] + NADPH + H(+) = (3R)-hydroxyoctanoyl-[ACP] + NADP(+) [RHEA:41840]
  (3R)-hydroxydodecanoyl-[ACP] = (2E)-dodecenoyl-[ACP] + H2O [RHEA:41876]
  (3R)-hydroxybutanoyl-[ACP] = (2E)-butenoyl-[ACP] + H2O [RHEA:41808]
  3-oxohexanoyl-[ACP] + NADPH + H(+) = (3R)-hydroxyhexanoyl-[ACP] + NADP(+) [RHEA:41824]
  hexadecanoyl-[ACP] + malonyl-[ACP] + H(+) = 3-oxooctadecanoyl-[ACP] + holo-[ACP] + CO2 [RHEA:41916]
  3-oxobutanoyl-[ACP] + NADPH + H(+) = (3R)-hydroxybutanoyl-[ACP] + NADP(+) [RHEA:41804]
  (3R)-hydroxyhexanoyl-[ACP] = (2E)-hexenoyl-[ACP] + H2O [RHEA:41828]
  3-oxodecanoyl-[ACP] + NADPH + H(+) = (3R)-hydroxydecanoyl-[ACP] + NADP(+) [RHEA:41856]
  (3R)-hydroxytetradecanoyl-[ACP] = (2E)-tetradecenoyl-[ACP] + H2O [RHEA:41892]
  3-oxohexadecanoyl-[ACP] + NADPH + H(+) = (3R)-hydroxyhexadecanoyl-[ACP] + NADP(+) [RHEA:41904]
  (2E)-decenoyl-[ACP] + NADPH + H(+) = decanoyl-[ACP] + NADP(+) [RHEA:41864]
  (2E)-dodecenoyl-[ACP] + NADPH + H(+) = dodecanoyl-[ACP] + NADP(+) [RHEA:41880]
  3-oxododecanoyl-[ACP] + NADPH + H(+) = (3R)-hydroxydodecanoyl-[ACP] + NADP(+) [RHEA:41872]
  (2E)-octenoyl-[ACP] + NADPH + H(+) = octanoyl-[ACP] + NADP(+) [RHEA:41848]
  (3R)-hydroxyoctadecanoyl-[ACP] = (2E)-octadecenoyl-[ACP] + H2O [RHEA:41924]
  acetyl-[ACP] + malonyl-[ACP] + H(+) = 3-oxobutanoyl-[ACP] + holo-[ACP] + CO2 [RHEA:41800]
  3-oxotetradecanoyl-[ACP] + NADPH + H(+) = (3R)-hydroxytetradecanoyl-[ACP] + NADP(+) [RHEA:41888]
  hexadecanoyl-[ACP] + H2O = hexadecanoate + holo-[ACP] + H(+) [RHEA:41932]
  (2E)-tetradecenoyl-[ACP] + NADPH + H(+) = tetradecanoyl-[ACP] + NADP(+) [RHEA:41896]
  (2E)-hexenoyl-[ACP] + NADPH + H(+) = hexanoyl-[ACP] + NADP(+) [RHEA:41832]
  (2E)-hexadecenoyl-[ACP] + NADPH + H(+) = hexadecanoyl-[ACP] + NADP(+) [RHEA:41912]
  3-oxooctadecanoyl-[ACP] + NADPH + H(+) = (3R)-hydroxyoctadecanoyl-[ACP] + NADP(+) [RHEA:41920]
  (2E)-octadecenoyl-[ACP] + NADPH + H(+) = octadecanoyl-[ACP] + NADP(+) [RHEA:41928]
  holo-[ACP] + acetyl-CoA = acetyl-[ACP] + CoA [RHEA:41788]
  tetradecanoyl-[ACP] + H2O = tetradecanoate + holo-[ACP] + H(+) [RHEA:30123]
Member: 3-hydroxyacyl-[acyl-carrier-protein] dehydratase (EC 4.2.1.59); 3-oxoacyl-[acyl-carrier-protein] reductase (EC 1.1.1.100); beta-ketoacyl-[acyl-carrier-protein] synthase I (EC 2.3.1.41); [acyl-carrier-protein] S-malonyltransferase (EC 2.3.1.39); enoyl-[acyl-carrier-protein] reductase (NADPH, Re-specific) (EC 1.3.1.39); enoyl-[acyl-carrier-protein] reductase (EC 1.3.1.104); [acyl-carrier-protein] S-acetyltransferase (EC 2.3.1.38); oleoyl-[acyl-carrier-protein] hydrolase (EC 3.1.2.14). Genes: ENSGMOG00000005697.2 (A0A8C5CR95)
  a (3R)-hydroxyacyl-[ACP] = a (2E)-enoyl-[ACP] + H2O [RHEA:13097]
  (3R)-hydroxydecanoyl-[ACP] = (2E)-decenoyl-[ACP] + H2O [RHEA:41860]
  a (3R)-hydroxyacyl-[ACP] + NADP(+) = a 3-oxoacyl-[ACP] + NADPH + H(+) [RHEA:17397]
  a fatty acyl-[ACP] + malonyl-[ACP] + H(+) = a 3-oxoacyl-[ACP] + holo-[ACP] + CO2 [RHEA:22836]
  holo-[ACP] + malonyl-CoA = malonyl-[ACP] + CoA [RHEA:41792]
  octanoyl-[ACP] + malonyl-[ACP] + H(+) = 3-oxodecanoyl-[ACP] + holo-[ACP] + CO2 [RHEA:41852]
  dodecanoyl-[ACP] + malonyl-[ACP] + H(+) = 3-oxotetradecanoyl-[ACP] + holo-[ACP] + CO2 [RHEA:41884]
  hexanoyl-[ACP] + malonyl-[ACP] + H(+) = 3-oxooctanoyl-[ACP] + holo-[ACP] + CO2 [RHEA:41836]
  tetradecanoyl-[ACP] + malonyl-[ACP] + H(+) = 3-oxohexadecanoyl-[ACP] + holo-[ACP] + CO2 [RHEA:41900]
  decanoyl-[ACP] + malonyl-[ACP] + H(+) = 3-oxododecanoyl-[ACP] + holo-[ACP] + CO2 [RHEA:41868]
  butanoyl-[ACP] + malonyl-[ACP] + H(+) = 3-oxohexanoyl-[ACP] + holo-[ACP] + CO2 [RHEA:41820]
  a 2,3-saturated acyl-[ACP] + NADP(+) = a (2E)-enoyl-[ACP] + NADPH + H(+) [RHEA:22564]
  (3R)-hydroxyhexadecanoyl-[ACP] = (2E)-hexadecenoyl-[ACP] + H2O [RHEA:41908]
  3-oxohexadecanoyl-[ACP] + NADPH + H(+) = (3R)-hydroxyhexadecanoyl-[ACP] + NADP(+) [RHEA:41904]
  3-oxobutanoyl-[ACP] + NADPH + H(+) = (3R)-hydroxybutanoyl-[ACP] + NADP(+) [RHEA:41804]
  3-oxohexanoyl-[ACP] + NADPH + H(+) = (3R)-hydroxyhexanoyl-[ACP] + NADP(+) [RHEA:41824]
  hexadecanoyl-[ACP] + malonyl-[ACP] + H(+) = 3-oxooctadecanoyl-[ACP] + holo-[ACP] + CO2 [RHEA:41916]
  (3R)-hydroxydodecanoyl-[ACP] = (2E)-dodecenoyl-[ACP] + H2O [RHEA:41876]
  (2E)-butenoyl-[ACP] + NADPH + H(+) = butanoyl-[ACP] + NADP(+) [RHEA:41812]
  3-oxooctanoyl-[ACP] + NADPH + H(+) = (3R)-hydroxyoctanoyl-[ACP] + NADP(+) [RHEA:41840]
  (3R)-hydroxybutanoyl-[ACP] = (2E)-butenoyl-[ACP] + H2O [RHEA:41808]
  (3R)-hydroxyhexanoyl-[ACP] = (2E)-hexenoyl-[ACP] + H2O [RHEA:41828]
  3-oxodecanoyl-[ACP] + NADPH + H(+) = (3R)-hydroxydecanoyl-[ACP] + NADP(+) [RHEA:41856]
  (3R)-hydroxytetradecanoyl-[ACP] = (2E)-tetradecenoyl-[ACP] + H2O [RHEA:41892]
  (3R)-hydroxyoctanoyl-[ACP] = (2E)-octenoyl-[ACP] + H2O [RHEA:41844]
  3-oxododecanoyl-[ACP] + NADPH + H(+) = (3R)-hydroxydodecanoyl-[ACP] + NADP(+) [RHEA:41872]
  acetyl-[ACP] + malonyl-[ACP] + H(+) = 3-oxobutanoyl-[ACP] + holo-[ACP] + CO2 [RHEA:41800]
  3-oxotetradecanoyl-[ACP] + NADPH + H(+) = (3R)-hydroxytetradecanoyl-[ACP] + NADP(+) [RHEA:41888]
  (2E)-octenoyl-[ACP] + NADPH + H(+) = octanoyl-[ACP] + NADP(+) [RHEA:41848]
  (3R)-hydroxyoctadecanoyl-[ACP] = (2E)-octadecenoyl-[ACP] + H2O [RHEA:41924]
  (2E)-decenoyl-[ACP] + NADPH + H(+) = decanoyl-[ACP] + NADP(+) [RHEA:41864]
  (2E)-dodecenoyl-[ACP] + NADPH + H(+) = dodecanoyl-[ACP] + NADP(+) [RHEA:41880]
  holo-[ACP] + acetyl-CoA = acetyl-[ACP] + CoA [RHEA:41788]
  hexadecanoyl-[ACP] + H2O = hexadecanoate + holo-[ACP] + H(+) [RHEA:41932]
  (2E)-tetradecenoyl-[ACP] + NADPH + H(+) = tetradecanoyl-[ACP] + NADP(+) [RHEA:41896]
  (2E)-hexenoyl-[ACP] + NADPH + H(+) = hexanoyl-[ACP] + NADP(+) [RHEA:41832]
  (2E)-hexadecenoyl-[ACP] + NADPH + H(+) = hexadecanoyl-[ACP] + NADP(+) [RHEA:41912]
  3-oxooctadecanoyl-[ACP] + NADPH + H(+) = (3R)-hydroxyoctadecanoyl-[ACP] + NADP(+) [RHEA:41920]
  (2E)-octadecenoyl-[ACP] + NADPH + H(+) = octadecanoyl-[ACP] + NADP(+) [RHEA:41928]
  tetradecanoyl-[ACP] + H2O = tetradecanoate + holo-[ACP] + H(+) [RHEA:30123]
Member: 3-hydroxyacyl-[acyl-carrier-protein] dehydratase (EC 4.2.1.59); 3-oxoacyl-[acyl-carrier-protein] reductase (EC 1.1.1.100); beta-ketoacyl-[acyl-carrier-protein] synthase I (EC 2.3.1.41); [acyl-carrier-protein] S-malonyltransferase (EC 2.3.1.39); enoyl-[acyl-carrier-protein] reductase (NADPH, Re-specific) (EC 1.3.1.39); enoyl-[acyl-carrier-protein] reductase (EC 1.3.1.104); [acyl-carrier-protein] S-acetyltransferase (EC 2.3.1.38); oleoyl-[acyl-carrier-protein] hydrolase (EC 3.1.2.14). Genes: ENSGMOG00000005697.2 (A0A8C5BYK4)
  a (3R)-hydroxyacyl-[ACP] = a (2E)-enoyl-[ACP] + H2O [RHEA:13097]
  (3R)-hydroxydecanoyl-[ACP] = (2E)-decenoyl-[ACP] + H2O [RHEA:41860]
  a (3R)-hydroxyacyl-[ACP] + NADP(+) = a 3-oxoacyl-[ACP] + NADPH + H(+) [RHEA:17397]
  a fatty acyl-[ACP] + malonyl-[ACP] + H(+) = a 3-oxoacyl-[ACP] + holo-[ACP] + CO2 [RHEA:22836]
  holo-[ACP] + malonyl-CoA = malonyl-[ACP] + CoA [RHEA:41792]
  dodecanoyl-[ACP] + malonyl-[ACP] + H(+) = 3-oxotetradecanoyl-[ACP] + holo-[ACP] + CO2 [RHEA:41884]
  octanoyl-[ACP] + malonyl-[ACP] + H(+) = 3-oxodecanoyl-[ACP] + holo-[ACP] + CO2 [RHEA:41852]
  hexanoyl-[ACP] + malonyl-[ACP] + H(+) = 3-oxooctanoyl-[ACP] + holo-[ACP] + CO2 [RHEA:41836]
  decanoyl-[ACP] + malonyl-[ACP] + H(+) = 3-oxododecanoyl-[ACP] + holo-[ACP] + CO2 [RHEA:41868]
  tetradecanoyl-[ACP] + malonyl-[ACP] + H(+) = 3-oxohexadecanoyl-[ACP] + holo-[ACP] + CO2 [RHEA:41900]
  butanoyl-[ACP] + malonyl-[ACP] + H(+) = 3-oxohexanoyl-[ACP] + holo-[ACP] + CO2 [RHEA:41820]
  a 2,3-saturated acyl-[ACP] + NADP(+) = a (2E)-enoyl-[ACP] + NADPH + H(+) [RHEA:22564]
  (3R)-hydroxyhexadecanoyl-[ACP] = (2E)-hexadecenoyl-[ACP] + H2O [RHEA:41908]
  (2E)-butenoyl-[ACP] + NADPH + H(+) = butanoyl-[ACP] + NADP(+) [RHEA:41812]
  (3R)-hydroxydodecanoyl-[ACP] = (2E)-dodecenoyl-[ACP] + H2O [RHEA:41876]
  3-oxohexadecanoyl-[ACP] + NADPH + H(+) = (3R)-hydroxyhexadecanoyl-[ACP] + NADP(+) [RHEA:41904]
  (3R)-hydroxyoctanoyl-[ACP] = (2E)-octenoyl-[ACP] + H2O [RHEA:41844]
  3-oxobutanoyl-[ACP] + NADPH + H(+) = (3R)-hydroxybutanoyl-[ACP] + NADP(+) [RHEA:41804]
  3-oxohexanoyl-[ACP] + NADPH + H(+) = (3R)-hydroxyhexanoyl-[ACP] + NADP(+) [RHEA:41824]
  hexadecanoyl-[ACP] + malonyl-[ACP] + H(+) = 3-oxooctadecanoyl-[ACP] + holo-[ACP] + CO2 [RHEA:41916]
  (3R)-hydroxybutanoyl-[ACP] = (2E)-butenoyl-[ACP] + H2O [RHEA:41808]
  3-oxooctanoyl-[ACP] + NADPH + H(+) = (3R)-hydroxyoctanoyl-[ACP] + NADP(+) [RHEA:41840]
  (3R)-hydroxytetradecanoyl-[ACP] = (2E)-tetradecenoyl-[ACP] + H2O [RHEA:41892]
  (3R)-hydroxyhexanoyl-[ACP] = (2E)-hexenoyl-[ACP] + H2O [RHEA:41828]
  3-oxodecanoyl-[ACP] + NADPH + H(+) = (3R)-hydroxydecanoyl-[ACP] + NADP(+) [RHEA:41856]
  acetyl-[ACP] + malonyl-[ACP] + H(+) = 3-oxobutanoyl-[ACP] + holo-[ACP] + CO2 [RHEA:41800]
  3-oxotetradecanoyl-[ACP] + NADPH + H(+) = (3R)-hydroxytetradecanoyl-[ACP] + NADP(+) [RHEA:41888]
  holo-[ACP] + acetyl-CoA = acetyl-[ACP] + CoA [RHEA:41788]
  (2E)-tetradecenoyl-[ACP] + NADPH + H(+) = tetradecanoyl-[ACP] + NADP(+) [RHEA:41896]
  3-oxododecanoyl-[ACP] + NADPH + H(+) = (3R)-hydroxydodecanoyl-[ACP] + NADP(+) [RHEA:41872]
  (2E)-decenoyl-[ACP] + NADPH + H(+) = decanoyl-[ACP] + NADP(+) [RHEA:41864]
  (2E)-dodecenoyl-[ACP] + NADPH + H(+) = dodecanoyl-[ACP] + NADP(+) [RHEA:41880]
  (2E)-octadecenoyl-[ACP] + NADPH + H(+) = octadecanoyl-[ACP] + NADP(+) [RHEA:41928]
  (2E)-hexenoyl-[ACP] + NADPH + H(+) = hexanoyl-[ACP] + NADP(+) [RHEA:41832]
  (2E)-hexadecenoyl-[ACP] + NADPH + H(+) = hexadecanoyl-[ACP] + NADP(+) [RHEA:41912]
  hexadecanoyl-[ACP] + H2O = hexadecanoate + holo-[ACP] + H(+) [RHEA:41932]
  (2E)-octenoyl-[ACP] + NADPH + H(+) = octanoyl-[ACP] + NADP(+) [RHEA:41848]
  (3R)-hydroxyoctadecanoyl-[ACP] = (2E)-octadecenoyl-[ACP] + H2O [RHEA:41924]
  3-oxooctadecanoyl-[ACP] + NADPH + H(+) = (3R)-hydroxyoctadecanoyl-[ACP] + NADP(+) [RHEA:41920]
  tetradecanoyl-[ACP] + H2O = tetradecanoate + holo-[ACP] + H(+) [RHEA:30123]
